A KEGG organism pathway
Organism: Hafnia paralvei (Prokaryotes > Bacteria > Enterobacteria > Hafnia)
The steps and any description are KEGG's general ones. This genome's genes are matched to them by orthology.
Only part of this genome's gene assignments is listed here.

Reactions
L-Aspartate => L-Asparagine. ATP + L-Aspartate + Ammonia <=> AMP + Diphosphate + L-Asparagine (R00483, EC 6.3.1.1). Catalysed by aspartate--ammonia ligase: AL518_04825.
L-Asparagine => L-Aspartate. L-Asparagine + H2O <=> L-Aspartate + Ammonia (R00485, EC 3.5.1.1). Catalysed by L-asparaginase: AL518_13465, AL518_17420.
3-Cyano-L-alanine => gamma-Glutamyl-beta-cyanoalanine. 3-Cyano-L-alanine + L-Glutamate <=> gamma-Glutamyl-beta-cyanoalanine + H2O (R03970, EC 2.3.2.2). Catalysed by gamma-glutamyltranspeptidase / glutathione hydrolase: ggt (AL518_18590).
3-Aminopropiononitrile => gamma-Glutamyl-beta-aminopropiononitrile. 3-Aminopropiononitrile + L-Glutamate <=> gamma-Glutamyl-beta-aminopropiononitrile + H2O (R03971, EC 2.3.2.2). Catalysed by gamma-glutamyltranspeptidase / glutathione hydrolase: ggt.
Dhurrin => (S)-4-Hydroxymandelonitrile. Dhurrin + H2O <=> (S)-4-Hydroxymandelonitrile + beta-D-Glucose (R10035, EC 3.2.1.21). Catalysed by beta-glucosidase: AL518_11605.
Glycine <=> L-Serine. 5,10-Methylenetetrahydrofolate + Glycine + H2O <=> Tetrahydrofolate + L-Serine (R00945, EC 2.1.2.1). Catalysed by glycine hydroxymethyltransferase: AL518_00320.
Prunasin => Mandelonitrile. Prunasin + H2O <=> Mandelonitrile + D-Glucose (R02558, EC 3.2.1.21). Catalysed by beta-glucosidase: AL518_11605.
Amygdalin => Prunasin. Prunasin + D-Glucose <=> Amygdalin + H2O (R02985, EC 3.2.1.21). Catalysed by beta-glucosidase: AL518_11605.
Lotaustralin => (2R)-2-Hydroxy-2-methylbutanenitrile. Lotaustralin + H2O <=> (2R)-2-Hydroxy-2-methylbutanenitrile + beta-D-Glucose (R10039, EC 3.2.1.21). Catalysed by beta-glucosidase: AL518_11605.
Linamarin => Acetone cyanohydrin. Linamarin + H2O <=> Acetone cyanohydrin + beta-D-Glucose (R10040, EC 3.2.1.21). Catalysed by beta-glucosidase: AL518_11605.

Name of this pathway: Cyanoamino acid metabolism - Hafnia paralvei
KEGG pathway hpar00460
Class: Metabolism > Metabolism of other amino acids
